Organism: Ananas comosus
Source: MapMan bin assignment (PLAZA 5.0)

Genes assigned to this bin (1):
- Aco007545

MapMan bin: Protein homeostasis > ubiquitin-proteasome system > 26S proteasome > 19S regulatory particle > non-ATPase components > regulatory component RPN13
Identifier: 19.2.5.2.2.12
Parent bin: Protein homeostasis > ubiquitin-proteasome system > 26S proteasome > 19S regulatory particle > non-ATPase components
